Carbohydrate metabolism > nucleotide sugar biosynthesis > GDP-L-fucose biosynthesis > de novo biosynthesis > GDP-D-mannose 4,6-dehydratase (MUR1)
Cenchrus purpureus, MapMan bin assignment (PLAZA 5.0)

Identifier: 3.13.2.1.1
Parent bin: Carbohydrate metabolism > nucleotide sugar biosynthesis > GDP-L-fucose biosynthesis > de novo biosynthesis

Genes assigned to this bin (3):
- GWHGAORA017466
- GWHGAORA053720
- GWHGAORA053758
